MapMan bin: Protein biosynthesis > organelle machinery > plastidial ribosome > large ribosomal subunit proteome > component psRPL29
Species: Durio zibethinus
Database: MapMan bin assignment (PLAZA 5.0)
Identifier: 17.7.2.1.25
Parent bin: Protein biosynthesis > organelle machinery > plastidial ribosome > large ribosomal subunit proteome

Genes assigned to this bin (2):
- Duzib147G1590
- Duzib187G0334
